Methane metabolism in Nectria haematococca (strain 77-13-4 / ATCC MYA-4622 / FGSC 9596 / MPVI)
Subsystem of Path2Models BMID000000141329, a genome-scale metabolic model of Nectria haematococca (strain 77-13-4 / ATCC MYA-4622 / FGSC 9596 / MPVI). It holds 24 reactions and 45 genes.
The model assigns no subsystems; reactions are grouped by the KEGG pathway of their KEGG reaction, so a group may be only a fragment of its pathway. Arrows are two-way because the pipeline did not curate directions.

1. D-fructose-1,6-bisphosphate D-glyceraldehyde-3-phosphate-lyase (glycerone-phosphate-forming) (MNXR2184_i), EC 4.1.2.13
   D-fructofuranose 1,6-bisphosphate(4-) <=> D-glyceraldehyde 3-phosphate + glycerone phosphate  (intracellular)
   Genes: fba1 [NECHADRAFT_69951] or NECHADRAFT_87406
   KEGG R01068, R01070

2. ATP:glycerone phosphotransferase (MNXR1537_i), EC 2.7.1.29
   H(+) + ADP + glycerone phosphate <=> ATP + glycerone  (intracellular)
   Genes: NECHADRAFT_63627 or NECHADRAFT_81277 or NECHADRAFT_94691
   KEGG R01011

3. ATP:D-fructose-6-phosphate 1-phosphotransferase (MNXR39694_i), EC 2.7.1.11
   H(+) + D-fructofuranose 1,6-bisphosphate(4-) + ADP <=> ATP + beta-D-fructofuranose 6-phosphate(2-)  (intracellular)
   Genes: pfk1 [NECHADRAFT_58461] or NECHADRAFT_58572
   KEGG R00756, R04779

4. D-Fructose-1,6-bisphosphate 1-phosphohydrolase (MNXR39683_i), EC 3.1.3.11
   H2O + D-fructofuranose 1,6-bisphosphate(4-) <=> beta-D-fructofuranose 6-phosphate(2-) + phosphate  (intracellular)
   Genes: NECHADRAFT_58572 or pfk1 [NECHADRAFT_58461]
   KEGG R00762, R04780

5. Acetate:CoA ligase (AMP-forming) (MNXR453_i), EC 6.2.1.1
   diphosphate(3-) + AMP + acetyl-CoA(4-) <=> CoA + acetate + ATP  (intracellular)
   Genes: NECHADRAFT_74011 or NECHADRAFT_90219
   KEGG R00235

6. ATP:acetate phosphotransferase (MNXR390_i), EC 2.7.2.1, 2.7.2.15
   acetyl phosphate(2-) + ADP <=> acetate + ATP  (intracellular)
   Genes: NECHADRAFT_98664
   KEGG R00315

7. 3-Phosphoserine:2-oxoglutarate aminotransferase (MNXR32268_i), EC 2.6.1.52
   2-oxoglutarate + O-phospho-L-serine <=> 3-phospho-hydroxypyruvate + L-glutamate  (intracellular)
   Genes: NECHADRAFT_101712
   KEGG R04173

8. 3-Phospho-D-glycerate:NAD+ 2-oxidoreductase (MNXR4184_i), EC 1.1.1.95
   H(+) + NADH(2-) + 3-phospho-hydroxypyruvate <=> 3-phospho-D-glycerate + NAD(+)  (intracellular)
   Genes: NECHADRAFT_105233 or NECHADRAFT_99347
   KEGG R01513

9. 2-Phospho-D-glycerate 2,3-phosphomutase (MNXR4195_i), EC 5.4.2.1, 5.4.2.4
   3-phospho-D-glycerate <=> 2-phospho-D-glycerate  (intracellular)
   Genes: NECHADRAFT_104057 or NECHADRAFT_44864 or NECHADRAFT_59462
   KEGG R01518

10. 2-phospho-D-glycerate hydro-lyase (phosphoenolpyruvate-forming) (MNXR1898_i), EC 4.2.1.11
   H2O + phosphoenolpyruvate <=> 2-phospho-D-glycerate  (intracellular)
   Genes: NECHADRAFT_31416 or NECHADRAFT_90528
   KEGG R00658

11. (S)-malate:NAD+ oxidoreductase (MNXR3464_i), EC 1.1.1.299, 1.1.1.37, 1.1.1.38
   H(+) + NADH(2-) + oxaloacetate <=> NAD(+) + (S)-malate  (intracellular)
   Genes: NECHADRAFT_62182 or NECHADRAFT_70151
   KEGG R00342

12. Formate:NAD+ oxidoreductase (MNXR2200_i), EC 1.2.1.2
   formate + NAD(+) <=> NADH(2-) + CO(2)  (intracellular)
   Genes: NECHADRAFT_63677
   KEGG R00519

13. pyruvate:ferredoxin 2-oxidoreductase (CoA-acetylating) (MNXR56605_i), EC 1.2.7.-, 1.2.7.1
   H(+) + CO(2) + reduced ferredoxin + acetyl-CoA(4-) <=> CoA + oxidized ferredoxin + pyruvate  (intracellular)
   Genes: NECHADRAFT_59526 or NECHADRAFT_62892 or NECHADRAFT_70106 or NECHADRAFT_92405
   KEGG R01196

14. ATP:pyruvate,water phosphotransferase (MNXR4414_i), EC 2.7.9.2
   H2O + pyruvate + ATP <=> 2 H(+) + AMP + phosphoenolpyruvate + phosphate  (intracellular)
   Genes: NECHADRAFT_71566
   KEGG R00199

15. phosphate:oxaloacetate carboxy-lyase (adding phosphate;phosphoenolpyruvate-forming) (MNXR4381_i), EC 4.1.1.31
   H(+) + oxaloacetate + phosphate <=> CO(2) + H2O + phosphoenolpyruvate  (intracellular)
   Genes: NECHADRAFT_67133
   KEGG R00345

16. S-(hydroxymethyl)glutathione dehydrogenase (MNXR2062_i), EC 1.-.-.-, 1.1.1.284
   H(+) + NADH(2-) + S-formylglutathionate(1-) <=> S-(hydroxymethyl)glutathione(1-) + NAD(+)  (intracellular)
   Genes: NECHADRAFT_100552
   KEGG R06983

17. methanol:NAD+ oxidoreductase (MNXR640_i), EC 1.1.1.244
   H(+) + NADH(2-) + formaldehyde <=> methanol + NAD(+)  (intracellular)
   Genes: NECHADRAFT_102077 or NECHADRAFT_51890 or NECHADRAFT_52569 or NECHADRAFT_57795 or NECHADRAFT_60561 or NECHADRAFT_66046 or NECHADRAFT_82555 or NECHADRAFT_85374 or NECHADRAFT_87797 or NECHADRAFT_92861
   KEGG R00605

18. Methanol:oxygen oxidereductase (MNXR10335_i), EC 1.1.3.13
   hydrogen peroxide + formaldehyde <=> methanol + dioxygen  (intracellular)
   Genes: NECHADRAFT_102077 or NECHADRAFT_51890 or NECHADRAFT_52569 or NECHADRAFT_57795 or NECHADRAFT_60561 or NECHADRAFT_66046 or NECHADRAFT_82555 or NECHADRAFT_85374 or NECHADRAFT_87797 or NECHADRAFT_92861
   KEGG R00608

19. methanol:ferricytochrome-c oxidoreductase (MNXR14745_i), EC 1.1.2.7
   2 H(+) + 2 ferrocytochrome c + formaldehyde <=> methanol + 2 ferricytochrome c  (intracellular)
   Genes: NECHADRAFT_102077 or NECHADRAFT_51890 or NECHADRAFT_52569 or NECHADRAFT_57795 or NECHADRAFT_60561 or NECHADRAFT_66046 or NECHADRAFT_82555 or NECHADRAFT_85374 or NECHADRAFT_87797 or NECHADRAFT_92861
   KEGG R01146

20. O-phospho-L-serine phosphohydrolase (MNXR4486_i), EC 3.1.3.2, 3.1.3.26, 3.1.3.3, 3.1.3.8
   H2O + O-phospho-L-serine <=> L-serine + phosphate  (intracellular)
   Genes: NECHADRAFT_99699
   KEGG R00582

21. L-Serine:glyoxylate aminotransferase (MNXR5465_i), EC 2.6.1.45
   L-serine + glyoxylate <=> glycine + 3-hydroxypyruvate  (intracellular)
   Genes: NECHADRAFT_68993 or NECHADRAFT_103669 or NECHADRAFT_38396 or NECHADRAFT_41898
   KEGG R00588

22. 5,10-Methylenetetrahydrofolate:glycine hydroxymethyltransferase (MNXR2619_i), EC 2.1.2.1
   (6R)-5,10-methylenetetrahydrofolate + H2O + glycine <=> L-serine + (6S)-5,6,7,8-tetrahydrofolate  (intracellular)
   Genes: NECHADRAFT_103669 or NECHADRAFT_38396 or NECHADRAFT_41898 or NECHADRAFT_31155
   KEGG R00945

23. 5,10-methylenetetrahydromethanopterin:glycine hydroxymethyltransferase (MNXR18595_i), EC 2.1.2.-, 2.1.2.1
   H2O + glycine + 5,10-methylenetetrahydromethanopterin(3-) <=> L-serine + 5,6,7,8-tetrahydromethanopterin(3-)  (intracellular)
   Genes: NECHADRAFT_103669 or NECHADRAFT_38396 or NECHADRAFT_41898
   KEGG R09099

24. S-Formylglutathione hydrolase (MNXR4826_i), EC 3.1.2.12
   H2O + S-formylglutathionate(1-) <=> H(+) + formate + glutathione  (intracellular)
   Genes: NECHADRAFT_102591
   KEGG R00527

Genes: fba1, NECHADRAFT_87406, NECHADRAFT_31416, NECHADRAFT_90528, NECHADRAFT_104057, NECHADRAFT_44864, NECHADRAFT_59462, pfk1, NECHADRAFT_58572, NECHADRAFT_74011, NECHADRAFT_90219, NECHADRAFT_62182, NECHADRAFT_70151, NECHADRAFT_68993, NECHADRAFT_103669, NECHADRAFT_38396, NECHADRAFT_41898, NECHADRAFT_105233, NECHADRAFT_99347, NECHADRAFT_101712, NECHADRAFT_99699, NECHADRAFT_31155, NECHADRAFT_98664, NECHADRAFT_63627, NECHADRAFT_81277, NECHADRAFT_94691, NECHADRAFT_63677, NECHADRAFT_102591, NECHADRAFT_100552, NECHADRAFT_102077, NECHADRAFT_51890, NECHADRAFT_52569, NECHADRAFT_57795, NECHADRAFT_60561, NECHADRAFT_66046, NECHADRAFT_82555, NECHADRAFT_85374, NECHADRAFT_87797, NECHADRAFT_92861, NECHADRAFT_59526, NECHADRAFT_62892, NECHADRAFT_70106, NECHADRAFT_92405, NECHADRAFT_67133, NECHADRAFT_71566